Organism: Galdieria sulphuraria
Source: MapMan bin assignment (Mercator4 X4, Ensembl Plants 39)

Pyridoxal kinase (1):
Gasu_58840

MapMan bin: Coenzyme metabolism > pyridoxalphosphate synthesis > salvage biosynthetic pathway
Identifier: 7.7.2
Parent bin: Coenzyme metabolism > pyridoxalphosphate synthesis
Child terms with annotated genes: Coenzyme metabolism > pyridoxalphosphate synthesis > salvage biosynthetic pathway > pyridoxal kinase (1)
